# Pavir.4KG313000 targets (part 4 of 16)

Organism: Panicum virgatum
Source: PlantRegMap

Genes with the motif in their promoter, continued:
Pavir.6KG181200, Pavir.1NG248500, Pavir.9KG150700, Pavir.3KG529500, Pavir.1KG384300, Pavir.9KG291600, Pavir.7NG371900, Pavir.5KG519100, Pavir.4KG216600, Pavir.J204100, Pavir.J524700, Pavir.3NG241200, Pavir.3KG573000, Pavir.2KG237400, Pavir.9NG721100, Pavir.1KG490100, Pavir.6KG262000, Pavir.J759300, Pavir.5KG017500, Pavir.4KG237600, Pavir.8KG154800, Pavir.1NG277700, Pavir.1NG128700, Pavir.7NG055000, Pavir.1NG060200,
Pavir.3KG087100, Pavir.8NG200700, Pavir.9NG302100, Pavir.5KG490800, Pavir.6KG176800, Pavir.2KG283500, Pavir.9KG318100, Pavir.7NG368000, Pavir.7NG404200, Pavir.6KG357000, Pavir.2KG315800, Pavir.1NG134100, Pavir.2NG580900, Pavir.4NG223500, Pavir.9KG305100, Pavir.4NG309500, Pavir.2NG160000, Pavir.8NG013900, Pavir.3KG056000, Pavir.9NG814300, Pavir.8KG031400, Pavir.7KG046200, Pavir.4KG244700, Pavir.5KG464400, Pavir.8KG246400,
Pavir.9KG409700, Pavir.7NG099700, Pavir.2NG383700, Pavir.2KG079600, Pavir.7KG365100, Pavir.2KG585000, Pavir.2KG106800, Pavir.5NG207200, Pavir.2KG394400, Pavir.8KG009600, Pavir.3NG060400, Pavir.7NG305500, Pavir.8NG014800, Pavir.7KG334700, Pavir.4KG282700, Pavir.9KG578900, Pavir.2NG384600, Pavir.1KG382800, Pavir.8NG060100, Pavir.J352000, Pavir.3KG522100, Pavir.1KG245500, Pavir.3NG209500, Pavir.3NG075900, Pavir.J589600,
Pavir.6NG266900, Pavir.8KG314900, Pavir.6NG181700, Pavir.6KG300900, Pavir.1NG049400, Pavir.3KG107400, Pavir.4KG245200, Pavir.J585200, Pavir.5KG594600, Pavir.6NG138400, Pavir.5NG646900, Pavir.1KG422000, Pavir.8NG329800, Pavir.9KG463500, Pavir.8NG228600, Pavir.2KG385000, Pavir.3KG507100, Pavir.7NG420600, Pavir.9NG391300, Pavir.4KG037300, Pavir.9NG763600, Pavir.8NG243200, Pavir.1NG406000, Pavir.4KG191800, Pavir.6KG074300,
Pavir.3KG477400, Pavir.1KG144800, Pavir.2KG380200, Pavir.2NG131600, Pavir.5KG006900, Pavir.1KG073200, Pavir.2NG579000, Pavir.9NG427800, Pavir.3NG098000, Pavir.5KG502700, Pavir.9NG448700, Pavir.5NG272300, Pavir.2KG472600, Pavir.J260800, Pavir.6KG274200, Pavir.2NG546100, Pavir.2NG136800, Pavir.2NG377100, Pavir.J006400, Pavir.2NG126800, Pavir.J101600, Pavir.1KG394600, Pavir.1KG547400, Pavir.2KG389600, Pavir.6KG054100,
Pavir.2NG475300, Pavir.7NG183500, Pavir.4KG395900, Pavir.5NG574500, Pavir.8NG029500, Pavir.5KG572700, Pavir.4NG063800, Pavir.4KG370100, Pavir.9NG384900, Pavir.7KG112300, Pavir.1KG444800, Pavir.9KG179400, Pavir.8NG007500, Pavir.5NG062900, Pavir.2NG370100, Pavir.7NG190100, Pavir.5NG201900, Pavir.4KG197900, Pavir.2NG026100, Pavir.9KG303200, Pavir.9NG658800, Pavir.5NG526600, Pavir.2KG148000, Pavir.3NG083500, Pavir.4NG221100,
Pavir.8NG355000, Pavir.3KG389100, Pavir.6KG218100, Pavir.6KG068100, Pavir.5KG574300, Pavir.4KG119400, Pavir.9NG376200, Pavir.1NG101900, Pavir.5KG183700, Pavir.8NG318200, Pavir.2KG432200, Pavir.5NG378700, Pavir.7NG379200, Pavir.5KG119900, Pavir.9KG633000, Pavir.8KG025400, Pavir.3KG485200, Pavir.2NG306800, Pavir.9NG078200, Pavir.2KG302900, Pavir.9KG345600, Pavir.7NG305800, Pavir.9NG655300, Pavir.4KG381400, Pavir.5KG519400,
Pavir.6KG001400, Pavir.2NG353800, Pavir.3NG114000, Pavir.J259000, Pavir.7KG417000, Pavir.1KG237800, Pavir.7KG046000, Pavir.7KG271200, Pavir.2NG000800, Pavir.4KG182600, Pavir.9NG579200, Pavir.5KG198200, Pavir.3NG309200, Pavir.5NG154700, Pavir.6NG016900, Pavir.J743800, Pavir.9KG331300, Pavir.6KG368800, Pavir.9NG853700, Pavir.2NG482600, Pavir.5KG441800, Pavir.7NG380000, Pavir.2NG013300, Pavir.9KG373600, Pavir.5NG510600,
Pavir.9NG343100, Pavir.7NG086500, Pavir.3KG172100, Pavir.7NG039800, Pavir.1KG005800, Pavir.9NG334700, Pavir.5NG384900, Pavir.6NG238800, Pavir.9NG212900, Pavir.3NG292300, Pavir.1NG236000, Pavir.1KG276600, Pavir.5KG542500, Pavir.9KG138300, Pavir.5KG002200, Pavir.2KG576700, Pavir.7KG271300, Pavir.2KG519200, Pavir.2NG565100, Pavir.3KG047600, Pavir.4KG210100, Pavir.5KG373600, Pavir.1KG021800, Pavir.5KG173100, Pavir.8KG195400,
Pavir.3NG309500, Pavir.4KG007600, Pavir.2NG284400, Pavir.5KG623400, Pavir.J331600, Pavir.3KG205000, Pavir.9KG650800, Pavir.3NG242200, Pavir.J145800, Pavir.9NG472800, Pavir.6KG382000, Pavir.8NG329300, Pavir.3NG134500, Pavir.1KG237300, Pavir.7KG358500, Pavir.3KG051300, Pavir.2KG343600, Pavir.3KG566700, Pavir.1KG307400, Pavir.9KG029800, Pavir.1NG054900, Pavir.9KG277400, Pavir.2NG070300, Pavir.5KG137500, Pavir.J111100,
Pavir.1NG559600, Pavir.9NG155900, Pavir.8KG119300, Pavir.6KG104000, Pavir.1NG077800, Pavir.7NG397900, Pavir.6NG188100, Pavir.5NG312500, Pavir.1NG064900, Pavir.2KG290500, Pavir.5KG606000, Pavir.1NG266900, Pavir.4KG190800, Pavir.6KG381100, Pavir.6KG143500, Pavir.4KG330300, Pavir.2NG231300, Pavir.2KG531800, Pavir.1NG163500, Pavir.8KG256700, Pavir.J414700, Pavir.6NG011300, Pavir.3NG031100, Pavir.9NG607300, Pavir.9KG453500,
Pavir.2NG192200, Pavir.8NG127200, Pavir.1NG056500, Pavir.3KG251300, Pavir.7NG032900, Pavir.5KG114600, Pavir.5NG596900, Pavir.8NG093000, Pavir.2NG228300, Pavir.9KG149600, Pavir.6KG213200, Pavir.8KG301000, Pavir.9KG130300, Pavir.4KG006000, Pavir.1KG184800, Pavir.3NG092100, Pavir.9KG169000, Pavir.5NG472800, Pavir.4NG338900, Pavir.3KG221500, Pavir.6KG021300, Pavir.6KG332800, Pavir.8KG149700, Pavir.2KG296000, Pavir.2NG126000,
Pavir.9NG264100, Pavir.5NG208900, Pavir.3NG128800, Pavir.9KG189900, Pavir.4KG015100, Pavir.4KG251600, Pavir.7KG295500, Pavir.8KG231500, Pavir.4KG274500, Pavir.6KG069500, Pavir.6KG039500, Pavir.9KG343900, Pavir.5KG021700, Pavir.6NG345000, Pavir.4NG296200, Pavir.8KG065100, Pavir.8KG373300, Pavir.J502400, Pavir.1NG219000, Pavir.6KG221600, Pavir.4NG163100, Pavir.5KG622300, Pavir.9NG033500, Pavir.6KG158200, Pavir.J624600,
Pavir.4KG393300, Pavir.3KG338800, Pavir.5NG323900, Pavir.6NG134400, Pavir.5KG530400, Pavir.3NG010100, Pavir.5KG320500, Pavir.8NG054400, Pavir.9KG092400, Pavir.7NG073400, Pavir.6KG220300, Pavir.3KG026200, Pavir.3NG021700, Pavir.5NG237000, Pavir.9KG023200, Pavir.6NG231200, Pavir.9KG097200, Pavir.7NG173200, Pavir.9KG036600, Pavir.1NG355500, Pavir.9KG270300, Pavir.8KG057300, Pavir.9NG674400, Pavir.3KG358500, Pavir.5KG702300,
Pavir.3NG041700, Pavir.5NG599600, Pavir.9KG016000, Pavir.2NG160900, Pavir.4NG126300, Pavir.2KG232500, Pavir.9NG520700, Pavir.5KG187400, Pavir.1NG179100, Pavir.3KG489100, Pavir.5KG333200, Pavir.8KG223600, Pavir.8KG050400, Pavir.5KG162700, Pavir.7KG356600, Pavir.5KG559000, Pavir.1KG495500, Pavir.5KG598100, Pavir.6KG293900, Pavir.8KG060400, Pavir.4KG379300, Pavir.2NG558300, Pavir.2NG215400, Pavir.9NG848600, Pavir.5NG099100,
Pavir.J732100, Pavir.8NG330100, Pavir.6NG154700, Pavir.5KG473000, Pavir.1KG195300, Pavir.4NG129700, Pavir.6NG179700, Pavir.5NG183700, Pavir.6NG209900, Pavir.2KG333200, Pavir.8KG135600, Pavir.3KG562500, Pavir.3NG305700, Pavir.8NG101400, Pavir.3NG151600, Pavir.5KG656200, Pavir.J153700, Pavir.5NG071100, Pavir.1KG191600, Pavir.2KG089100, Pavir.2KG013000, Pavir.6KG015300, Pavir.9KG076100, Pavir.9KG589200, Pavir.2NG634800,
Pavir.2NG426800, Pavir.9NG110800, Pavir.5KG424300, Pavir.3NG303400, Pavir.5KG036900, Pavir.9NG649400, Pavir.9KG419100, Pavir.2KG239300, Pavir.3KG415800, Pavir.4NG136400, Pavir.2KG388200, Pavir.2KG560100, Pavir.2KG224600, Pavir.5KG123300, Pavir.3NG198800, Pavir.7KG422300, Pavir.8KG383300, Pavir.1NG441100, Pavir.6KG035700, Pavir.5NG648500, Pavir.8KG375200, Pavir.1KG003300, Pavir.2NG134400, Pavir.5KG499500, Pavir.J728900,
Pavir.4NG217000, Pavir.6KG159600, Pavir.2KG393300, Pavir.2KG480500, Pavir.7NG192200, Pavir.3KG023700, Pavir.6NG020900, Pavir.J045600, Pavir.2NG617700, Pavir.1KG184900, Pavir.1NG103200, Pavir.2NG452300, Pavir.5KG102000, Pavir.6KG070800, Pavir.9KG541700, Pavir.1KG428000, Pavir.4KG164100, Pavir.7KG103100, Pavir.3KG453800, Pavir.3KG461200, Pavir.1KG096700, Pavir.4NG013200, Pavir.5NG376100, Pavir.2KG037800, Pavir.1KG175500,
Pavir.9NG224400, Pavir.5NG612300, Pavir.9KG415600, Pavir.3KG029800, Pavir.6KG097600, Pavir.1KG483100, Pavir.7KG123100, Pavir.2NG065900, Pavir.J008000, Pavir.2NG099500, Pavir.5KG162600, Pavir.1NG007300, Pavir.1NG143000, Pavir.6NG143500, Pavir.5KG173800, Pavir.4KG165500, Pavir.J662100, Pavir.9NG637800, Pavir.5KG767400, Pavir.5NG130000, Pavir.6NG147400, Pavir.2KG558100, Pavir.9KG349900, Pavir.5NG218700, Pavir.9KG412400,
Pavir.1NG524800, Pavir.9KG197500, Pavir.1KG548000, Pavir.8NG054200, Pavir.4KG247900, Pavir.J075800, Pavir.J214400, Pavir.3NG295900, Pavir.6KG299300, Pavir.1KG294100, Pavir.9NG012100, Pavir.3KG145000, Pavir.7KG352700, Pavir.3KG549900, Pavir.5NG006900, Pavir.7NG087600, Pavir.2NG430600, Pavir.8NG023000, Pavir.6KG198100, Pavir.J557800, Pavir.9NG436600, Pavir.8NG193800, Pavir.4KG226000, Pavir.2NG221900, Pavir.8KG235000,
Pavir.5NG117900, Pavir.2KG051000, Pavir.2NG484600, Pavir.2KG249800, Pavir.7KG100900, Pavir.1NG168900, Pavir.9NG501500, Pavir.J358700, Pavir.1NG103400, Pavir.9NG563900, Pavir.9KG405900, Pavir.5KG655400, Pavir.2NG024000, Pavir.8KG072100, Pavir.J020300, Pavir.J405800, Pavir.7KG401600, Pavir.3KG533400, Pavir.9KG306500, Pavir.9NG703500, Pavir.5KG144900, Pavir.1NG076900, Pavir.6NG344400, Pavir.3KG493900, Pavir.3KG490700,
Pavir.7KG388200, Pavir.1KG222900, Pavir.6KG229100, Pavir.3KG151300, Pavir.2NG446200, Pavir.5KG163100, Pavir.8NG038700, Pavir.3NG042200, Pavir.J735800, Pavir.J710400, Pavir.2NG233100, Pavir.J770700, Pavir.8NG225600, Pavir.8KG014800, Pavir.1KG490400, Pavir.7KG219200, Pavir.J332900, Pavir.4NG190700, Pavir.2NG574100, Pavir.2KG163300, Pavir.1KG370700, Pavir.5NG527100, Pavir.4NG190900, Pavir.8NG098800, Pavir.3NG270400,
Pavir.9NG628400, Pavir.7KG383800, Pavir.4NG282600, Pavir.6KG295100, Pavir.1NG540900, Pavir.1KG344900, Pavir.3KG425700, Pavir.9NG296800, Pavir.1KG515900, Pavir.8NG247700, Pavir.J498900, Pavir.1NG112600, Pavir.5NG443700, Pavir.5KG390000, Pavir.4NG134000, Pavir.9NG639400, Pavir.2NG178900, Pavir.1NG175000, Pavir.3NG265300, Pavir.1KG087100, Pavir.9NG132800, Pavir.9NG651000, Pavir.3NG132000, Pavir.6NG324600, Pavir.9KG389300,
Pavir.4KG361100, Pavir.4NG313700, Pavir.4NG056400, Pavir.5KG439900, Pavir.2NG243500, Pavir.9NG747100, Pavir.J768100, Pavir.2NG539500, Pavir.1NG429100, Pavir.5NG393300, Pavir.9NG725900, Pavir.5KG144500, Pavir.9NG729300, Pavir.4KG153200, Pavir.9KG323700, Pavir.1KG321500, Pavir.9NG470800, Pavir.5KG437300, Pavir.J086300, Pavir.1KG202700, Pavir.6KG109300, Pavir.7KG122600, Pavir.8NG129900, Pavir.9KG308900, Pavir.1NG186300,
Pavir.6NG343600, Pavir.7NG449000, Pavir.2KG546700, Pavir.5NG513700, Pavir.2KG580200, Pavir.5NG467200, Pavir.1NG418700, Pavir.5KG234200, Pavir.6NG052600, Pavir.1NG532500, Pavir.7NG440200, Pavir.1NG363700, Pavir.5NG351900, Pavir.5NG141500, Pavir.9KG240400, Pavir.3KG065300, Pavir.6NG323300, Pavir.6NG090300, Pavir.1NG181900, Pavir.4KG197600, Pavir.J330900, Pavir.5NG304400, Pavir.7NG358400, Pavir.9NG532500, Pavir.9NG681800,
Pavir.3KG379900, Pavir.2NG273700, Pavir.5NG196100, Pavir.8NG039000, Pavir.5NG092500, Pavir.5KG216100, Pavir.3NG284700, Pavir.2NG480800, Pavir.2NG064800, Pavir.7KG342000, Pavir.5NG491800, Pavir.3NG328900, Pavir.9NG554500, Pavir.3KG530000, Pavir.9NG590700, Pavir.1NG308600, Pavir.1KG421000, Pavir.4KG025700, Pavir.3KG284900, Pavir.1NG517100, Pavir.4KG287300, Pavir.2NG283900, Pavir.3NG222900, Pavir.J658200, Pavir.9NG027700,
Pavir.8KG003200, Pavir.3NG091200, Pavir.9NG377900, Pavir.4KG232500, Pavir.4KG108900, Pavir.2NG317900, Pavir.8KG121800, Pavir.1KG290500, Pavir.1KG378400, Pavir.7NG290800, Pavir.7NG340200, Pavir.5KG143700, Pavir.2NG465800, Pavir.2NG222500, Pavir.8KG299900, Pavir.4KG222700, Pavir.9KG330800, Pavir.1NG189900, Pavir.7NG263000, Pavir.2KG385900, Pavir.2NG366500, Pavir.2KG287200, Pavir.3NG307600, Pavir.9NG712600, Pavir.1NG420200,
Pavir.6KG108200, Pavir.4KG332400, Pavir.J578600, Pavir.7NG336700, Pavir.2NG088500, Pavir.1NG151000, Pavir.6KG272400, Pavir.1KG518300, Pavir.J050200, Pavir.2KG231100, Pavir.7KG243400, Pavir.4NG089600, Pavir.6KG237800, Pavir.3KG447500, Pavir.9KG455500, Pavir.9NG449100, Pavir.3KG453600, Pavir.4NG196100, Pavir.6NG294400, Pavir.9NG763300, Pavir.1NG474100, Pavir.2KG169300, Pavir.3KG085600, Pavir.J436900, Pavir.2NG154400,
Pavir.3KG365200, Pavir.J473400, Pavir.1KG200600, Pavir.7NG349000, Pavir.J508400, Pavir.J697400, Pavir.3NG030800, Pavir.J651900, Pavir.9NG786300, Pavir.7KG041700, Pavir.5KG528900, Pavir.6KG415100, Pavir.3NG266400, Pavir.3KG379800, Pavir.8KG193500, Pavir.3KG110700, Pavir.9NG062900, Pavir.7NG171900, Pavir.3KG419800, Pavir.5KG000800, Pavir.7NG446300, Pavir.5KG527300, Pavir.3NG102500, Pavir.5KG674000, Pavir.5NG645900,
Pavir.4NG113600, Pavir.5KG232100, Pavir.1NG552400, Pavir.3NG315700, Pavir.9NG499500, Pavir.5NG505600, Pavir.J168900, Pavir.6KG023900, Pavir.5NG542500, Pavir.9NG072100, Pavir.3KG216500, Pavir.5KG018400, Pavir.5KG204200, Pavir.5KG204000, Pavir.5KG700800, Pavir.6KG309900, Pavir.5NG368300, Pavir.1KG456600, Pavir.1KG432400, Pavir.5KG325800, Pavir.2NG289400, Pavir.2KG034200, Pavir.5NG428400, Pavir.3NG231600, Pavir.6KG393900,
Pavir.3KG283200, Pavir.3KG329800, Pavir.2NG616500, Pavir.6KG236500, Pavir.4KG317800, Pavir.4NG341600, Pavir.1KG446000, Pavir.9KG128800, Pavir.5KG566500, Pavir.1NG515700, Pavir.5KG147600, Pavir.2NG058500, Pavir.2NG185600, Pavir.2KG098600, Pavir.7NG037300, Pavir.9KG230400, Pavir.6KG368400, Pavir.3KG079500, Pavir.9KG184100, Pavir.2NG520100, Pavir.3KG276700, Pavir.3KG329900, Pavir.9KG488100, Pavir.8NG136900, Pavir.2KG202800,
Pavir.6NG361900, Pavir.2KG503200, Pavir.8KG055700, Pavir.J580400, Pavir.3NG063200, Pavir.2NG154500, Pavir.7NG035400, Pavir.2KG422300, Pavir.3KG296600, Pavir.7NG316200, Pavir.4NG280600, Pavir.3KG001800, Pavir.3KG155200, Pavir.5KG262700, Pavir.4KG326100, Pavir.4NG231900, Pavir.8KG042400, Pavir.4NG028100, Pavir.1KG272100, Pavir.3NG240300, Pavir.2NG331300, Pavir.3KG396300, Pavir.9NG298600, Pavir.2KG586300, Pavir.7NG192400,
Pavir.5NG285700, Pavir.5NG558600, Pavir.5NG189900, Pavir.7NG331900, Pavir.1NG046000, Pavir.9NG633700, Pavir.J011700, Pavir.5KG080500, Pavir.9NG838400, Pavir.J274300, Pavir.2NG273900, Pavir.3KG401800, Pavir.9KG068100, Pavir.8KG002900, Pavir.7NG354400, Pavir.5KG208700, Pavir.9NG200700, Pavir.1NG161300, Pavir.5KG142100, Pavir.2NG560700, Pavir.1KG537600, Pavir.4NG151600, Pavir.J585700, Pavir.5KG179500, Pavir.J784400,
Pavir.3NG182400, Pavir.9NG185400, Pavir.6NG226900, Pavir.2NG365100, Pavir.J584700, Pavir.1KG036900, Pavir.2NG455100, Pavir.4KG222900, Pavir.2NG393300, Pavir.6KG212900, Pavir.9NG338100, Pavir.8KG173900, Pavir.8NG128600, Pavir.4NG275100, Pavir.5KG746000, Pavir.4KG001600, Pavir.3NG268300, Pavir.2NG129900, Pavir.3KG466100, Pavir.1KG385200, Pavir.1KG341500, Pavir.J467900, Pavir.5KG656300, Pavir.8NG285800, Pavir.1KG096500,
Pavir.1NG081500, Pavir.J124300, Pavir.3NG253300, Pavir.7NG421100, Pavir.1NG555700, Pavir.6KG251400, Pavir.1NG330600, Pavir.9KG384900, Pavir.7KG112200, Pavir.8NG107700, Pavir.1NG306100, Pavir.5NG201200, Pavir.8KG379400, Pavir.2NG126600, Pavir.J384400, Pavir.4NG038000, Pavir.2KG389100, Pavir.6KG291500, Pavir.7KG021200, Pavir.7NG180000, Pavir.J067900, Pavir.1KG162700, Pavir.9KG585700, Pavir.4KG080800, Pavir.4NG175700,
Pavir.9NG641900, Pavir.1KG441900, Pavir.9NG842500, Pavir.2NG567100, Pavir.3KG312600, Pavir.5NG181600, Pavir.7NG422300, Pavir.9KG119200, Pavir.7NG411400, Pavir.7NG003700, Pavir.2KG549900, Pavir.6NG255700, Pavir.7KG333700, Pavir.7KG251000, Pavir.3KG001300, Pavir.7NG139400, Pavir.2KG096600, Pavir.9NG603600, Pavir.7KG332100, Pavir.4KG125300, Pavir.7NG140700, Pavir.5KG264600, Pavir.1NG466900, Pavir.2NG191300, Pavir.J300900,
Pavir.5KG687300, Pavir.9NG231100, Pavir.5NG621600, Pavir.1NG550400, Pavir.3NG184600, Pavir.5NG601700, Pavir.1KG438300, Pavir.4KG058900, Pavir.2NG009800, Pavir.9KG214900, Pavir.5NG438800, Pavir.J624800, Pavir.7KG169400, Pavir.9KG497100, Pavir.4NG283800, Pavir.1KG198300, Pavir.7NG393200, Pavir.9NG828100, Pavir.3KG058900, Pavir.1KG133300, Pavir.2NG084400, Pavir.4KG156000, Pavir.5KG187900, Pavir.1KG551900, Pavir.2KG416200,
Pavir.4NG337400, Pavir.2NG261600, Pavir.6NG329300, Pavir.5KG181700, Pavir.5NG406000, Pavir.5KG442500, Pavir.9NG817700, Pavir.1KG102700, Pavir.9KG486100, Pavir.5KG212300, Pavir.1KG469500, Pavir.3NG055100, Pavir.5NG199400, Pavir.2KG535600, Pavir.6KG262900, Pavir.3KG421000, Pavir.2KG352000, Pavir.3NG085200, Pavir.3KG167300, Pavir.5KG312600, Pavir.7KG104100, Pavir.5KG304800, Pavir.5NG199100, Pavir.1NG004300, Pavir.5NG286300,
Pavir.6NG093300, Pavir.9KG090800, Pavir.2NG587400, Pavir.1NG013400, Pavir.6KG361400, Pavir.5KG576500, Pavir.2NG248000, Pavir.5KG284100, Pavir.2NG634400, Pavir.3KG132500, Pavir.1KG187000, Pavir.5KG263700, Pavir.5NG498800, Pavir.6KG175900, Pavir.2KG393400, Pavir.J282000, Pavir.8KG102000, Pavir.2NG566000, Pavir.2KG490900, Pavir.4KG240800, Pavir.7NG034900, Pavir.3NG107500, Pavir.3KG054200, Pavir.1KG360100, Pavir.1NG133700,
Pavir.5NG280400, Pavir.2KG035500, Pavir.6NG345800, Pavir.9NG434700, Pavir.2KG329300, Pavir.7KG361000, Pavir.9NG218000, Pavir.2KG028700, Pavir.1KG067500, Pavir.2KG115200, Pavir.5KG591000, Pavir.1NG001100, Pavir.2NG354800, Pavir.3NG199200, Pavir.J423200, Pavir.3NG144400, Pavir.1KG014300, Pavir.2KG079500, Pavir.8KG269400, Pavir.5KG075100, Pavir.4NG260700, Pavir.6NG107000, Pavir.6NG012400, Pavir.6NG215600, Pavir.6KG270300,
Pavir.9KG177800, Pavir.6KG148400, Pavir.J640700, Pavir.5NG009800, Pavir.2KG110200, Pavir.2NG554000, Pavir.1KG473900, Pavir.8KG126600, Pavir.3KG498100, Pavir.2KG249000, Pavir.3KG222700, Pavir.4NG216500, Pavir.4KG228000, Pavir.J162500, Pavir.5KG413200, Pavir.3KG376900, Pavir.5NG346000, Pavir.J005900, Pavir.9NG069800, Pavir.3KG248300, Pavir.1KG550200, Pavir.7KG238600, Pavir.5KG198700, Pavir.5NG144000, Pavir.8KG014200,
Pavir.7KG034000, Pavir.5KG446600, Pavir.3KG497500, Pavir.6NG220900, Pavir.9KG478700, Pavir.5NG014600, Pavir.6NG161400, Pavir.J663400, Pavir.3NG045100, Pavir.9KG623600, Pavir.2NG102200, Pavir.8NG001400, Pavir.9KG096900, Pavir.5NG536000, Pavir.8KG065200, Pavir.5KG089000, Pavir.9KG029000, Pavir.4KG376900, Pavir.5NG081700, Pavir.9NG642500, Pavir.2NG127300, Pavir.9KG232500, Pavir.8KG167700, Pavir.8NG176000, Pavir.9KG406200,
Pavir.J404100, Pavir.8KG324000, Pavir.5KG347500, Pavir.5NG190600, Pavir.4NG140400, Pavir.4NG243700, Pavir.4NG055700, Pavir.2KG426500, Pavir.1KG423300, Pavir.8NG084200, Pavir.5KG569600, Pavir.6KG366700, Pavir.3KG142700, Pavir.1KG323700, Pavir.8KG255400, Pavir.1KG466600, Pavir.5NG465000, Pavir.3KG569000, Pavir.1KG522700, Pavir.9NG778700, Pavir.1NG115000, Pavir.5NG080300, Pavir.4KG214900, Pavir.5KG677300, Pavir.2NG221200,
Pavir.4KG071400, Pavir.8NG294400, Pavir.2NG133200, Pavir.2NG499600, Pavir.1NG219300, Pavir.2KG257500, Pavir.6KG386600, Pavir.4NG102700, Pavir.9NG037100, Pavir.9KG530400, Pavir.1KG189000, Pavir.9NG621000, Pavir.9NG778800, Pavir.3NG054800, Pavir.5NG558700, Pavir.3KG051000, Pavir.5KG098500, Pavir.5NG455400, Pavir.3KG002800, Pavir.4NG311300, Pavir.J184000, Pavir.7KG216200, Pavir.7NG309000, Pavir.2KG473200, Pavir.9NG189400,
Pavir.3NG138300, Pavir.9KG544700, Pavir.8KG325800, Pavir.8KG392300, Pavir.9KG562000, Pavir.9NG741500, Pavir.6KG227900, Pavir.1NG399300, Pavir.9NG308100, Pavir.2KG455200, Pavir.4KG201800, Pavir.7NG117400, Pavir.9NG637400, Pavir.8NG128800, Pavir.6KG285700, Pavir.9KG526600, Pavir.5NG535000, Pavir.4KG194000, Pavir.7NG404700, Pavir.5KG033300, Pavir.8KG073400, Pavir.1NG038500, Pavir.9NG188300, Pavir.6NG190000, Pavir.2NG490000,
Pavir.6NG168400, Pavir.J056700, Pavir.9NG659600, Pavir.9NG415200, Pavir.5KG530900, Pavir.7KG390400, Pavir.J652800, Pavir.7NG141100, Pavir.5KG031800, Pavir.1NG017500, Pavir.9NG248100, Pavir.5KG407300, Pavir.6KG265600, Pavir.2KG207200, Pavir.7NG074500, Pavir.8NG115200, Pavir.1NG525300, Pavir.3KG139400, Pavir.J686900, Pavir.4NG130000, Pavir.9NG602800, Pavir.8KG041500, Pavir.J563000, Pavir.5KG441200, Pavir.3KG535400,
Pavir.7KG066300, Pavir.3KG374700, Pavir.3KG249400, Pavir.2KG122700, Pavir.3NG271600, Pavir.2NG512400, Pavir.5KG062900, Pavir.5NG257500, Pavir.8KG171400, Pavir.5NG535900, Pavir.6NG353900, Pavir.4NG239000, Pavir.4KG015600, Pavir.5KG389300, Pavir.4NG166000, Pavir.9NG475000, Pavir.7NG286100, Pavir.2NG115300, Pavir.2KG296300, Pavir.5KG518700, Pavir.6NG283100, Pavir.7NG268200, Pavir.3KG409300, Pavir.2NG018200, Pavir.2NG296100,
Pavir.9NG149800, Pavir.4NG325600, Pavir.3KG430700, Pavir.J112500, Pavir.9NG023300, Pavir.3KG093200, Pavir.2KG410400, Pavir.3NG242000, Pavir.9KG529600, Pavir.3NG062300, Pavir.8NG063000, Pavir.9KG567900, Pavir.9KG466900, Pavir.9NG739400, Pavir.3NG151800, Pavir.5NG063200, Pavir.7NG326600, Pavir.9NG357800, Pavir.8KG220000, Pavir.5NG085500, Pavir.5KG496700, Pavir.3KG464800, Pavir.8NG081200, Pavir.J589700, Pavir.6NG105000,
Pavir.7KG054600, Pavir.J695500, Pavir.7KG040100, Pavir.7KG380800, Pavir.1NG303300, Pavir.5KG666900, Pavir.1NG186700, Pavir.3NG016100, Pavir.7KG271400, Pavir.5KG565300, Pavir.7KG122000, Pavir.6KG127400, Pavir.3KG292700, Pavir.5KG736200, Pavir.5KG135400, Pavir.6NG170000, Pavir.9KG456800, Pavir.4KG363300, Pavir.5NG491200, Pavir.8KG155900, Pavir.2KG372100, Pavir.9NG389600, Pavir.4NG006100, Pavir.3KG362300, Pavir.9NG136500,
Pavir.9NG696000, Pavir.2NG371600, Pavir.2NG309000, Pavir.3KG575300, Pavir.8KG092800, Pavir.5NG371000, Pavir.6KG025500, Pavir.7KG424000, Pavir.8NG028200, Pavir.9KG090100, Pavir.1KG051800, Pavir.4NG343500, Pavir.2KG542900, Pavir.5NG018500, Pavir.3KG203000, Pavir.6KG133200, Pavir.2NG513300, Pavir.6NG185900, Pavir.1KG297200, Pavir.6KG281800, Pavir.5KG210200, Pavir.3KG122400, Pavir.7NG167100, Pavir.9NG202000, Pavir.8KG021800,
Pavir.7NG397100, Pavir.2NG469400, Pavir.1NG367600, Pavir.5KG567000, Pavir.5KG255800, Pavir.3KG543000, Pavir.9NG175500, Pavir.5KG423100, Pavir.5KG180800, Pavir.9NG134300, Pavir.5NG070300, Pavir.7KG175100, Pavir.5KG260000, Pavir.7KG211300, Pavir.1NG453100, Pavir.6KG289300, Pavir.3NG195500, Pavir.1NG163600, Pavir.9NG482200, Pavir.3KG489500, Pavir.9KG521300, Pavir.1NG255600, Pavir.3KG370900, Pavir.9NG312800, Pavir.5KG076800,
Pavir.6KG404900, Pavir.3NG071500, Pavir.1NG229900, Pavir.7KG418700, Pavir.3NG184200, Pavir.1KG023100, Pavir.9NG683500, Pavir.9NG099900, Pavir.5NG062500, Pavir.4KG253600, Pavir.7NG181300, Pavir.5KG407800, Pavir.1NG415200, Pavir.J056800, Pavir.1NG387900, Pavir.5NG329700, Pavir.2KG439900, Pavir.8KG376700, Pavir.J424100, Pavir.2KG316800, Pavir.8NG282300, Pavir.5KG033700, Pavir.7KG287500, Pavir.1KG032000, Pavir.7KG256700,
Pavir.2NG608200, Pavir.5KG354600, Pavir.7NG080000, Pavir.3NG190700, Pavir.3NG210000, Pavir.2KG532500, Pavir.5NG252200, Pavir.6NG051700, Pavir.9NG741000, Pavir.2NG330100, Pavir.5KG600300, Pavir.4KG404800, Pavir.5NG576800, Pavir.4NG067900, Pavir.1NG253000, Pavir.1NG457300, Pavir.3KG221600, Pavir.2KG089600, Pavir.3NG326900, Pavir.2NG509400, Pavir.J492500, Pavir.9KG109800, Pavir.9NG690800, Pavir.8KG316500, Pavir.J354100,
Pavir.2NG568200, Pavir.9NG682800, Pavir.5KG295900, Pavir.6KG321000, Pavir.7NG216200, Pavir.9NG692700, Pavir.5KG065700, Pavir.5KG160100, Pavir.6NG319000, Pavir.2NG619700, Pavir.1KG029400, Pavir.8KG143200, Pavir.5KG142500, Pavir.9NG467400, Pavir.8KG084000, Pavir.6NG123200, Pavir.9KG191900, Pavir.3KG010300, Pavir.5KG540000, Pavir.6NG067800, Pavir.5NG562100, Pavir.6NG077600, Pavir.5KG536500, Pavir.8KG112300, Pavir.9NG502300,
Pavir.3NG210900, Pavir.2NG143400, Pavir.9KG255700, Pavir.1KG137300, Pavir.7NG279500, Pavir.8NG276800, Pavir.3KG493500, Pavir.2NG607700, Pavir.7NG020500, Pavir.J187200, Pavir.9NG358000, Pavir.2KG079900, Pavir.5NG395100, Pavir.6KG378200, Pavir.2NG165500, Pavir.2NG479800, Pavir.8NG054500, Pavir.9NG410400, Pavir.8KG070600, Pavir.6NG261500, Pavir.7NG212200, Pavir.5KG637700, Pavir.2NG483200, Pavir.9KG389200, Pavir.5NG453900,
Pavir.6KG363600, Pavir.1KG142900, Pavir.2KG221500, Pavir.4KG351000, Pavir.4KG129900, Pavir.8NG346500, Pavir.3KG571400, Pavir.9NG024700, Pavir.1NG007100, Pavir.9NG722900, Pavir.2KG588000, Pavir.3NG208000, Pavir.1KG193200, Pavir.J753600, Pavir.8KG344200, Pavir.1NG244400, Pavir.3KG203800, Pavir.9KG010700, Pavir.3KG370800, Pavir.9NG055700, Pavir.2KG515600, Pavir.9NG134400, Pavir.3NG292500, Pavir.7NG432800, Pavir.9NG148700,
Pavir.3KG488200, Pavir.7NG394400, Pavir.5KG028200, Pavir.1KG153400, Pavir.5KG441000, Pavir.5KG078800, Pavir.J055500, Pavir.5KG561900, Pavir.4KG316700, Pavir.2NG100700, Pavir.4NG318800, Pavir.9KG565500, Pavir.5NG636300, Pavir.4NG283500, Pavir.7NG059900, Pavir.5KG591100, Pavir.1NG341600, Pavir.7KG302800, Pavir.1NG519600, Pavir.J423400, Pavir.6NG172400, Pavir.4KG052500, Pavir.5NG300700, Pavir.9NG391900, Pavir.4KG024900,
Pavir.6NG082100, Pavir.2NG159200, Pavir.7KG085800, Pavir.1KG435500, Pavir.8KG110200, Pavir.9NG082800, Pavir.8NG233100, Pavir.9NG378300, Pavir.5NG619100, Pavir.8NG226500, Pavir.2KG496900, Pavir.1NG462600, Pavir.7KG239400, Pavir.4KG239900, Pavir.9KG386200, Pavir.1NG271700, Pavir.7KG216400, Pavir.6KG100100, Pavir.8NG182000, Pavir.8KG051700, Pavir.9KG199000, Pavir.7NG256300, Pavir.1KG328500, Pavir.3KG390800, Pavir.8NG335700,
Pavir.2NG470600, Pavir.J142100, Pavir.5NG007800, Pavir.1KG089300, Pavir.5KG717700, Pavir.4KG259100, Pavir.2KG130400, Pavir.4NG010700, Pavir.1KG187200, Pavir.9NG042100, Pavir.5KG625200, Pavir.9NG282700, Pavir.1KG514300, Pavir.J152200, Pavir.8KG030300, Pavir.6KG338900, Pavir.4KG107800, Pavir.1KG510100, Pavir.1KG245400, Pavir.3KG182800, Pavir.5NG199800, Pavir.3KG429100, Pavir.4NG021000, Pavir.5KG397400, Pavir.5KG565500,
Pavir.9NG269900, Pavir.1NG037200, Pavir.J476000, Pavir.2NG473000, Pavir.4NG064300, Pavir.9NG064800, Pavir.9KG106000, Pavir.3KG511800, Pavir.5KG649600, Pavir.6KG270100, Pavir.1KG367000, Pavir.6NG242300, Pavir.7KG029400, Pavir.7NG019100, Pavir.7NG210200, Pavir.5NG176600, Pavir.5NG240200, Pavir.9KG324500, Pavir.9NG672700, Pavir.9NG492400, Pavir.1NG478600, Pavir.1KG337200, Pavir.9NG614800, Pavir.8KG362400, Pavir.8NG280100,
Pavir.4KG344000, Pavir.6NG158300, Pavir.7KG264600, Pavir.9NG329100, Pavir.J040900, Pavir.3KG273700, Pavir.2KG242000, Pavir.3NG264700, Pavir.8NG255500, Pavir.4KG408200, Pavir.1NG028900, Pavir.6KG155100, Pavir.8KG205700, Pavir.9KG290400, Pavir.7KG278400, Pavir.9NG531600, Pavir.7KG267700, Pavir.8KG310300, Pavir.5KG067400, Pavir.9KG337700, Pavir.1NG222500, Pavir.2KG194300, Pavir.5KG308400, Pavir.3KG333600, Pavir.5NG460700,
Pavir.2NG639500, Pavir.J339700, Pavir.1KG541400, Pavir.4NG049500, Pavir.4NG264700, Pavir.9NG303700, Pavir.5NG114300, Pavir.2KG238500, Pavir.J163500, Pavir.9KG145600, Pavir.2NG152600, Pavir.7NG147000, Pavir.5KG236000, Pavir.9NG287900, Pavir.3KG258000, Pavir.2NG151500, Pavir.1NG450500, Pavir.9NG847000, Pavir.5NG271900, Pavir.4KG051000, Pavir.2NG651900, Pavir.4KG064200, Pavir.1KG457500, Pavir.1KG268000, Pavir.2NG306400,
Pavir.9NG031500, Pavir.5KG652000, Pavir.3NG146000, Pavir.1NG053900, Pavir.2KG451600, Pavir.8NG138700, Pavir.6KG182100, Pavir.J007300, Pavir.9NG249900, Pavir.5NG076300, Pavir.2NG597300, Pavir.4KG300000, Pavir.9NG478200, Pavir.6KG045200, Pavir.9NG764700, Pavir.7KG337000, Pavir.1NG314300, Pavir.5NG527900, Pavir.3KG469300, Pavir.6KG127200, Pavir.5KG748200, Pavir.1NG028400, Pavir.2NG200900, Pavir.8NG134500, Pavir.9NG545700
